Lipoate biosynthesis in Thermodesulfomicrobium WS

Genome GCF_027925145.1 (Thermodesulfobacteriota); 2 of 3 orthologous groups present.

- LipA, Lipoate synthase (COG0320; EC 2.8.1.8): QMF81_RS00750 (WP_281751082.1, 306 aa)
- LipB, Lipoate-protein ligase B (COG0321; EC 2.3.1.181): QMF81_RS01160 (WP_281751208.1, 212 aa)
Not found in this genome: LplA (COG0095)
